One subsystem of EMBL GEMs Marinobacter nanhaiticus D15 8W, a genome-scale metabolic model of Marinobacter nanhaiticus D15 8W: 68 reactions and 81 genes.
The model file names no subsystems; reactions are grouped by the subsystem or pathway that their identifiers have in BiGG, VMH, KEGG or MetaCyc, so a group may be only a fragment of its pathway.

reaction | equation | compartment | EC | gene rule | PMID
2 Phosphoglycolate transport inout via proton symport | H+ [extracellular space] + 2-Phosphoglycolate [extracellular space] ⇌ 2-Phosphoglycolate [cytosol] + H+ [cytosol] | several | - | - | -
Agmatine/putrescine antiporter (periplasm) | Putrescine [cytosol] + Agmatine [periplasm] ⇌ Agmatine [cytosol] + Putrescine [periplasm] | several | - | WP_004583124.1 | -
L-arabinose transport via ABC system | ATP [cytosol] + H2O [cytosol] + L-Arabinose [extracellular space] → ADP [cytosol] + L-Arabinose [cytosol] + H+ [cytosol] + Phosphate [cytosol] | several | 3.6.3.17 | WP_004582183.1 and WP_004582184.1 and WP_004582185.1 | -
L aspartate reversible transport via proton symport | L-Aspartate [extracellular space] + H+ [extracellular space] ⇌ L-Aspartate [cytosol] + H+ [cytosol] | several | - | WP_004580997.1 | -
R R  butanediol transport | R R 2 3 Butanediol [cytosol] ⇌ R R 2 3 Butanediol [extracellular space] | several | - | - | -
Cadminum transport out via antiport | Cadmium [cytosol] + H+ [extracellular space] + Potassium [extracellular space] → H+ [cytosol] + Potassium [cytosol] + Cadmium [extracellular space] | several | - | WP_004581692.1 | -
Choline transport via ABC system | ATP [cytosol] + H2O [cytosol] + Choline [extracellular space] → ADP [cytosol] + Choline [cytosol] + H+ [cytosol] + Phosphate [cytosol] | several | - | WP_004580586.1 and WP_004580588.1 and WP_004580589.1 and WP_081614577.1 | -
Citrate transport in via Ni complex | Citrate [extracellular space] + H+ [extracellular space] + Nickel [extracellular space] → Citrate [cytosol] + H+ [cytosol] + Nickel [cytosol] | several | - | - | -
Copper export via ATPase | ATP [cytosol] + Cu2+ [cytosol] + H2O [cytosol] → ADP [cytosol] + H+ [cytosol] + Phosphate [cytosol] + Cu2+ [extracellular space] | several | 3.6.3.4 | WP_004578663.1 or WP_004578678.1 | -
Diacetyl transport out via proton antiport | H+ [extracellular space] + Diacetyl [cytosol] → H+ [cytosol] + Diacetyl [extracellular space] | several | - | - | -
D-alanine transport via proton symport | D-Alanine [extracellular space] + H+ [extracellular space] ⇌ D-Alanine [cytosol] + H+ [cytosol] | several | - | WP_004579074.1 or WP_040882538.1 | -
Dextrin transport in via proton symport | H+ [extracellular space] + Dextrin [extracellular space] → H+ [cytosol] + Dextrin [cytosol] | several | - | - | -
D-serine transport via proton symport | H+ [extracellular space] + D-Serine [extracellular space] ⇌ H+ [cytosol] + D-Serine [cytosol] | several | - | WP_040882538.1 | -
Iron  III  dicitrate transport via ABC system | ATP [cytosol] + H2O [cytosol] + 2 Citrate [extracellular space] + Fe3+ [extracellular space] → ADP [cytosol] + 2 Citrate [cytosol] + Fe3+ [cytosol] + H+ [cytosol] + Phosphate [cytosol] | several | - | WP_004579466.1 and WP_004579468.1 and WP_004581124.1 | -
Formate transport in via proton symport | Formate [extracellular space] + H+ [extracellular space] → Formate [cytosol] + H+ [cytosol] | several | - | WP_004581037.1 | -
D-fructose transport via PEP:Pyr PTS | Phosphoenolpyruvate [cytosol] + D-Fructose [extracellular space] → D-Fructose 1-phosphate [cytosol] + Pyruvate [cytosol] | several | - | WP_004579436.1 and WP_004579438.1 | -
D-galactonate transport via proton symport, reversible | D-Galactonate [extracellular space] + H+ [extracellular space] ⇌ D-Galactonate [cytosol] + H+ [cytosol] | several | - | - | -
Galactarate transport in via proton symport | H+ [extracellular space] + D Galactarate [extracellular space] → H+ [cytosol] + D Galactarate [cytosol] | several | - | - | -
D galactose transport in via proton symport | D-Galactose [extracellular space] + H+ [extracellular space] → D-Galactose [cytosol] + H+ [cytosol] | several | - | - | -
D-glucose transport via ABC system | ATP [cytosol] + H2O [cytosol] + D-Glucose [extracellular space] → ADP [cytosol] + D-Glucose [cytosol] + H+ [cytosol] + Phosphate [cytosol] | several | 3.6.3.17 | WP_004579497.1 and WP_004579498.1 and WP_004581895.1 | -
D-gluconate transport via proton symport, reversible | D-Gluconate [extracellular space] + H+ [extracellular space] ⇌ D-Gluconate [cytosol] + H+ [cytosol] | several | - | WP_004580983.1 | -
L-glutamine transport via ABC system | ATP [cytosol] + H2O [cytosol] + L-Glutamine [extracellular space] → ADP [cytosol] + L-Glutamine [cytosol] + H+ [cytosol] + Phosphate [cytosol] | several | 3.6.3.21 | WP_004580683.1 and WP_004580684.1 and WP_004580685.1 | -
L-glutamate transport via ABC system | ATP [cytosol] + H2O [cytosol] + L-Glutamate [extracellular space] → ADP [cytosol] + L-Glutamate [cytosol] + H+ [cytosol] + Phosphate [cytosol] | several | 3.6.3.21 | WP_004580683.1 and WP_004581229.1 | -
L glutamate transport via proton symport  reversible | L-Glutamate [extracellular space] + H+ [extracellular space] ⇌ L-Glutamate [cytosol] + H+ [cytosol] | several | - | WP_004580202.1 or WP_004580997.1 | -
Na+/glutamate symport | L-Glutamate [extracellular space] + Sodium [extracellular space] → L-Glutamate [cytosol] + Sodium [cytosol] | several | - | WP_004580202.1 or WP_004580997.1 | -
Glycine transport via ABC system | ATP [cytosol] + H2O [cytosol] + Glycine [periplasm] → ADP [cytosol] + Glycine [cytosol] + H+ [cytosol] + Phosphate [cytosol] | several | - | WP_004579389.1 and WP_004579390.1 and WP_004579391.1 and WP_040882308.1 | -
Glycine betaine transport via ABC system | ATP [cytosol] + H2O [cytosol] + Glycine betaine [extracellular space] → ADP [cytosol] + Glycine betaine [cytosol] + H+ [cytosol] + Phosphate [cytosol] | several | - | WP_004580586.1 and WP_004580588.1 and WP_004580589.1 and WP_081614577.1 | -
Glycine betaine transport via proton symport, reversible | Glycine betaine [extracellular space] + H+ [extracellular space] ⇌ Glycine betaine [cytosol] + H+ [cytosol] | several | - | WP_004580999.1 or WP_004582743.1 | -
Hexadecanoate transport via proton symport | H+ [periplasm] + Hexadecanoate (n-C16:0) [periplasm] → H+ [cytosol] + Hexadecanoate (n-C16:0) [cytosol] | several | - | WP_004578940.1 or WP_004581977.1 | -
L histidine reversible transport via proton symport | H+ [extracellular space] + L-Histidine [extracellular space] ⇌ H+ [cytosol] + L-Histidine [cytosol] | several | - | WP_014575800.1 | -
Indoleacetaldehyde transport  extracellular | Indole 3 acetaldehyde [cytosol] ⇌ Indole 3 acetaldehyde [extracellular space] | several | - | - | -
L isoleucine reversible transport via proton symport | H+ [extracellular space] + L-Isoleucine [extracellular space] ⇌ H+ [cytosol] + L-Isoleucine [cytosol] | several | - | WP_004582362.1 and WP_040882691.1 | -
Inositol transport in via proton symport | H+ [extracellular space] + Myo-Inositol [extracellular space] ⇌ H+ [cytosol] + Myo-Inositol [cytosol] | several | - | - | -
Potassium transport via uniport (facilitated diffusion) | Potassium [extracellular space] → Potassium [cytosol] | several | - | WP_004581371.1 | -
L leucine reversible transport via proton symport | H+ [extracellular space] + L-Leucine [extracellular space] ⇌ H+ [cytosol] + L-Leucine [cytosol] | several | - | WP_004582362.1 and WP_040882691.1 | -
L lysine transport out via proton antiport reversible | L-Lysine [cytosol] + H+ [extracellular space] → H+ [cytosol] + L-Lysine [extracellular space] | several | - | WP_004581410.1 | -
D malate transport in via proton symport | H+ [extracellular space] + D-Malate [extracellular space] → H+ [cytosol] + D-Malate [cytosol] | several | - | - | -
Maltose transport via ABC system | ATP [cytosol] + H2O [cytosol] + Maltose [extracellular space] → ADP [cytosol] + H+ [cytosol] + Maltose [cytosol] + Phosphate [cytosol] | several | 3.6.3.19 | (WP_004579497.1 and WP_004579498.1 and WP_004581895.1) or (WP_004579878.1 and WP_004581902.1 and WP_004581903.1 and WP_004581904.1 and WP_004581906.1) | -
MALTHPabc | ATP [cytosol] + H2O [cytosol] + Maltoheptaose [extracellular space] → ADP [cytosol] + H+ [cytosol] + Maltoheptaose [cytosol] + Phosphate [cytosol] | several | - | WP_004579497.1 and WP_004579498.1 and WP_004581895.1 | -
Maltohexaose transport via ABC system | ATP [cytosol] + H2O [cytosol] + Maltohexaose [extracellular space] → ADP [cytosol] + H+ [cytosol] + Maltohexaose [cytosol] + Phosphate [cytosol] | several | - | WP_004579878.1 and WP_004581902.1 and WP_004581903.1 and WP_004581904.1 and WP_004581906.1 | -
Maltotriose transport via ABC system | ATP [cytosol] + H2O [cytosol] + Maltotriose [extracellular space] → ADP [cytosol] + H+ [cytosol] + Maltotriose [cytosol] + Phosphate [cytosol] | several | 3.6.3 | WP_004579878.1 and WP_004581902.1 and WP_004581903.1 and WP_004581904.1 and WP_004581906.1 | -
MAN1P transport inout via proton symport | H+ [extracellular space] + D-Mannose 1-phosphate [extracellular space] ⇌ H+ [cytosol] + D-Mannose 1-phosphate [cytosol] | several | - | - | -
D-mannose transport via PEP:Pyr PTS | Phosphoenolpyruvate [cytosol] + D-Mannose [extracellular space] → D-Mannose 6-phosphate [cytosol] + Pyruvate [cytosol] | several | - | WP_004580823.1 and WP_004581585.1 and WP_004581587.1 | -
L-methionine transport via ABC system | ATP [cytosol] + H2O [cytosol] + L-Methionine [extracellular space] → ADP [cytosol] + H+ [cytosol] + L-Methionine [cytosol] + Phosphate [cytosol] | several | - | WP_004579304.1 and WP_004579305.1 and WP_004579306.1 | -
L methionine S oxide transport via ABC system | ATP [cytosol] + H2O [cytosol] + L Methionine S oxide [extracellular space] → ADP [cytosol] + H+ [cytosol] + Phosphate [cytosol] + L Methionine S oxide [cytosol] | several | - | WP_004579304.1 and WP_004579305.1 and WP_004579306.1 | -
L methionine R oxide transport via ABC system | ATP [cytosol] + H2O [cytosol] + L methionine R oxide [extracellular space] → ADP [cytosol] + H+ [cytosol] + Phosphate [cytosol] + L methionine R oxide [cytosol] | several | - | WP_004579304.1 and WP_004579305.1 and WP_004579306.1 | -
Magnesium transport in/out via permease (no H+) | Magnesium [extracellular space] → Magnesium [cytosol] | several | - | WP_004581584.1 | -
NADH: quinone oxidoreductas, NQR-type | 4 H+ [cytosol] + Sodium [cytosol] + NADH [cytosol] + Ubiquinone-8 [cytosol] → NAD+ [cytosol] + Ubiquinol-8 [cytosol] + 3 H+ [periplasm] + Sodium [periplasm] | several | - | WP_004581791.1 and WP_004581792.1 and WP_004581793.1 and WP_004581794.1 and WP_004581795.1 and WP_004581796.1 | -
Sodium proton antiporter (H:NA is 2) | Sodium [cytosol] + 2 H+ [extracellular space] → 2 H+ [cytosol] + Sodium [extracellular space] | several | - | WP_004579584.1 | -
Ammonia ireversible transport (periplasm) | H+ [periplasm] + Ammonium [periplasm] → H+ [cytosol] + Ammonium [cytosol] | several | - | WP_004578959.1 | -
Octadecanoate transport via proton symport | H+ [periplasm] + Octadecanoate (n-C18:0) [periplasm] → H+ [cytosol] + Octadecanoate (n-C18:0) [cytosol] | several | - | WP_004582472.1 | -
Octadecenoate transport via proton symport | H+ [periplasm] + Octadecenoate (n-C18:1) [periplasm] → H+ [cytosol] + Octadecenoate (n-C18:1) [cytosol] | several | - | WP_004582472.1 | -
Phosphate transport via ABC system | ATP [cytosol] + H2O [cytosol] + Phosphate [extracellular space] → ADP [cytosol] + H+ [cytosol] + 2 Phosphate [cytosol] | several | 3.6.3.27 | WP_004579863.1 | -
L-proline transport via ABC system | ATP [cytosol] + H2O [cytosol] + L-Proline [extracellular space] → ADP [cytosol] + H+ [cytosol] + Phosphate [cytosol] + L-Proline [cytosol] | several | - | WP_004579403.1 and WP_004579404.1 and WP_004579405.1 | -
D-ribose transport via ABC system | ATP [cytosol] + H2O [cytosol] + D-Ribose [extracellular space] → ADP [cytosol] + H+ [cytosol] + Phosphate [cytosol] + D-Ribose [cytosol] | several | 3.6.3.17 | WP_004579497.1 and WP_004579498.1 and WP_004581895.1 | -
Sulfate transport in via proton symport | H+ [extracellular space] + Sulfate [extracellular space] → H+ [cytosol] + Sulfate [cytosol] | several | - | WP_004579151.1 | -
Sulfur diffusion | Sulfur [extracellular space] ⇌ Sulfur [cytosol] | several | - | none (spontaneous) | -
Sulfate transport via ABC system | ATP [cytosol] + H2O [cytosol] + Sulfate [extracellular space] → ADP [cytosol] + H+ [cytosol] + Phosphate [cytosol] + Sulfate [cytosol] | several | 3.6.3.25 | WP_004582098.1 or (WP_004581097.1 and WP_004581098.1 and WP_004581099.1 and WP_004581100.1) | -
Taurine transport via ABC system | ATP [cytosol] + H2O [cytosol] + Taurine [extracellular space] → ADP [cytosol] + H+ [cytosol] + Phosphate [cytosol] + Taurine [cytosol] | several | 3.6.3.36 | WP_004582365.1 and WP_004583074.1 and WP_004583075.1 | -
Thiamine transport via ABC system | ATP [cytosol] + H2O [cytosol] + Thiamin [extracellular space] → ADP [cytosol] + H+ [cytosol] + Phosphate [cytosol] + Thiamin [cytosol] | several | - | WP_004582740.1 and WP_081614657.1 and WP_081614658.1 | -
Trehalose  transport via ABC system | ATP [cytosol] + H2O [cytosol] + Trehalose [extracellular space] → ADP [cytosol] + H+ [cytosol] + Phosphate [cytosol] + Trehalose [cytosol] | several | - | WP_004579497.1 and WP_004579498.1 and WP_004581895.1 | -
Trehalose transport via PEP:Pyr PTS | Phosphoenolpyruvate [cytosol] + Trehalose [extracellular space] → Pyruvate [cytosol] + Alpha,alpha'-Trehalose 6-phosphate [cytosol] | several | 2.7.1.69 | - | -
Thiosulfate transport via ABC system | ATP [cytosol] + H2O [cytosol] + Thiosulfate [extracellular space] → ADP [cytosol] + H+ [cytosol] + Phosphate [cytosol] + Thiosulfate [cytosol] | several | 3.6.3.25 | WP_004582098.1 or (WP_004581097.1 and WP_004581098.1 and WP_004581099.1 and WP_004581100.1) | -
Uracil transport in via proton symport | H+ [extracellular space] + Uracil [extracellular space] → H+ [cytosol] + Uracil [cytosol] | several | - | WP_004582817.1 | -
L valine reversible transport via proton symport | H+ [extracellular space] + L-Valine [extracellular space] ⇌ H+ [cytosol] + L-Valine [cytosol] | several | - | WP_004582362.1 and WP_040882691.1 | -
Xanthine transport in via proton symport | H+ [extracellular space] + Xanthine [extracellular space] → H+ [cytosol] + Xanthine [cytosol] | several | - | WP_004581271.1 | -
D-xylose transport via ABC system | ATP [cytosol] + H2O [cytosol] + D-Xylose [extracellular space] → ADP [cytosol] + H+ [cytosol] + Phosphate [cytosol] + D-Xylose [cytosol] | several | - | WP_004579497.1 and WP_004579498.1 and WP_004581895.1 | -
Zinc transport out via antiport | Zinc [cytosol] + H+ [extracellular space] + Potassium [extracellular space] → H+ [cytosol] + Potassium [cytosol] + Zinc [extracellular space] | several | - | WP_004581692.1 | -

Subsystem: Transport